MapMan bin: Protein modification > phosphorylation > TKL protein kinase superfamily > protein kinase (LRR-IV)
Species: Quercus lobata
Database: MapMan bin assignment (PLAZA 5.0)
Identifier: 18.4.1.4
Parent bin: Protein modification > phosphorylation > TKL protein kinase superfamily

Genes assigned to this bin (3):
- LOC115972309 (Leucine-rich repeat protein kinase family protein)
- LOC115957320 (Leucine-rich repeat protein kinase family protein)
- LOC115960405 (Leucine-rich repeat protein kinase family protein)
